One subsystem of EMBL GEMs Hydrogenophaga palleronii NBRC 102513, a genome-scale metabolic model of Hydrogenophaga palleronii NBRC 102513: 6 reactions and 9 genes.
The model file names no subsystems; reactions are grouped by the subsystem or pathway that their identifiers have in BiGG, VMH, KEGG or MetaCyc, so a group may be only a fragment of its pathway.

1. Glutaminase, EC 6.3.5.5
   L-Glutamine + H2O => L-Glutamate + Ammonium  (periplasm)
   Genes: WP_066265354.1

2. Glutamine synthetase, EC 6.3.1.2
   ATP + L-Glutamate + Ammonium => ADP + L-Glutamine + H+ + Phosphate  (cytosol)
   Genes: WP_066270985.1 or WP_066272296.1 or WP_066272312.1

3. Glutaminase, EC 6.3.5.5
   L-Glutamine + H2O => L-Glutamate + Ammonium  (cytosol)
   Genes: WP_066265354.1 or WP_066268770.1

4. Glutamate dehydrogenase  NAD, EC 1.4.1.4
   L-Glutamate + H2O + NAD+ => 2-Oxoglutarate + H+ + NADH + Ammonium  (cytosol)
   Genes: WP_066270361.1 or WP_066270507.1

5. Glutamate dehydrogenase (NADP), EC 1.4.1.4
   L-Glutamate + H2O + NADP+ <=> 2-Oxoglutarate + H+ + NADPH + Ammonium  (cytosol)
   Genes: WP_066270361.1 or WP_066270507.1

6. Glutamate synthase (NADPH), EC 1.4.1.13
   2-Oxoglutarate + L-Glutamine + H+ + NADPH => 2 L-Glutamate + NADP+  (cytosol)
   Genes: WP_066268413.1 and WP_066268415.1

Subsystem: Glutamate metabolism